# Cell wall organisation > hemicellulose > arabinogalactan > biosynthesis > beta-1,3-galactosyltransferase

Organism: Anthoceros agrestis
Source: MapMan bin assignment (PLAZA 5.0)

Genes assigned to this bin (2):
- AagrBONN_evm.TU.Sc2ySwM_362.2710
- AagrBONN_evm.TU.Sc2ySwM_368.1661

Identifier: 21.2.5.1.1
Parent bin: Cell wall organisation > hemicellulose > arabinogalactan > biosynthesis
